1-deoxy-D-xylulose 5-phosphate biosynthesis in Ornithinicoccus hortensis

Class: Metabolic intermediate biosynthesis. Proteins placed by automatic annotation (unreviewed entries).

Sub-pathway: 1-deoxy-D-xylulose 5-phosphate from D-glyceraldehyde 3-phosphate and pyruvate
Step 1 of 1: 1-deoxy-D-xylulose-5-phosphate synthase (EC 2.2.1.7). Genes: dxs (FB467_2595, A0A542YTN3)
  D-glyceraldehyde 3-phosphate + pyruvate + H(+) = 1-deoxy-D-xylulose 5-phosphate + CO2 [RHEA:12605]
